Organism: Sphaerulina musiva SO2202. Proteins placed by automatic annotation (unreviewed entries).

Sub-pathway: 2-oxobutanoate from L-threonine
Step 1 of 1: threonine ammonia-lyase (EC 4.3.1.19). Genes: SEPMUDRAFT_145855 (N1QLP6)
  L-threonine = 2-oxobutanoate + NH4(+) [RHEA:22108]

Sub-pathway: L-isoleucine from 2-oxobutanoate
Step 1 of 4: acetolactate synthase (EC 2.2.1.6). Genes: SEPMUDRAFT_150058 (M3CD82)
  2 pyruvate + H(+) = (2S)-2-acetolactate + CO2 [RHEA:25249]
Step 2 of 4: ketol-acid reductoisomerase (NADP(+)) (EC 1.1.1.86); ketol-acid reductoisomerase [NAD(P)(+)] (EC 1.1.1.383). Genes: SEPMUDRAFT_147955 (M3B2Y3)
  (2R)-2,3-dihydroxy-3-methylbutanoate + NADP(+) = (2S)-2-acetolactate + NADPH + H(+) [RHEA:22068]
  (2R,3R)-2,3-dihydroxy-3-methylpentanoate + NADP(+) = (S)-2-ethyl-2-hydroxy-3-oxobutanoate + NADPH + H(+) [RHEA:13493]
Step 3 of 4: dihydroxy-acid dehydratase (EC 4.2.1.9). Genes: SEPMUDRAFT_148729 (M3B110)
  (2R)-2,3-dihydroxy-3-methylbutanoate = 3-methyl-2-oxobutanoate + H2O [RHEA:24809]
  (2R,3R)-2,3-dihydroxy-3-methylpentanoate = (S)-3-methyl-2-oxopentanoate + H2O [RHEA:27694]
Step 3 of 4: dihydroxy-acid dehydratase (EC 4.2.1.9). Genes: SEPMUDRAFT_148243 (M3C2S5)
  (2R,3R)-2,3-dihydroxy-3-methylpentanoate = (S)-3-methyl-2-oxopentanoate + H2O [RHEA:27694]
  (2R)-2,3-dihydroxy-3-methylbutanoate = 3-methyl-2-oxobutanoate + H2O [RHEA:24809]

Not placed at a step:
Other members. Genes: SEPMUDRAFT_152041 (M3CXG2)

Pathway: L-isoleucine biosynthesis (amino-acid biosynthesis) in Sphaerulina musiva SO2202.
